Glycine biosynthesis in Thermaerobacter subterraneus DSM 13965

Class: Amino-acid biosynthesis. Proteins placed by automatic annotation (unreviewed entries).

Sub-pathway: glycine from L-serine
Step 1 of 1: glycine hydroxymethyltransferase (EC 2.1.2.1). Genes: glyA (ThesuDRAFT_01781, K6PMG2)
  (6R)-5,10-methylene-5,6,7,8-tetrahydrofolate + glycine + H2O = (6S)-5,6,7,8-tetrahydrofolate + L-serine [RHEA:15481]
